Photosynthesis > photophosphorylation > ATP synthase complex > membrane CF0 subcomplex
Arabidopsis thaliana, MapMan bin assignment (PLAZA 5.0)

Identifier: 1.1.9.1
Parent bin: Photosynthesis > photophosphorylation > ATP synthase complex
Child terms with annotated genes: Photosynthesis > photophosphorylation > ATP synthase complex > membrane CF0 subcomplex > subunit a (1); Photosynthesis > photophosphorylation > ATP synthase complex > membrane CF0 subcomplex > subunit b (1); Photosynthesis > photophosphorylation > ATP synthase complex > membrane CF0 subcomplex > subunit b_ (1); Photosynthesis > photophosphorylation > ATP synthase complex > membrane CF0 subcomplex > subunit c (1)

Photosynthesis > photophosphorylation > ATP synthase complex > membrane CF0 subcomplex > subunit a (1):
atpI

Photosynthesis > photophosphorylation > ATP synthase complex > membrane CF0 subcomplex > subunit b (1):
- atpF (ATP synthase CF0 B subunit)

Photosynthesis > photophosphorylation > ATP synthase complex > membrane CF0 subcomplex > subunit b_ (1):
- PDE334 (ATPase, F0 complex, subunit B/B', bacterial/chloroplast)

Photosynthesis > photophosphorylation > ATP synthase complex > membrane CF0 subcomplex > subunit c (1):
atpH
